Organism: Hipposideros armiger. Proteins placed by automatic annotation (unreviewed entries).

Member: Delta(14)-sterol reductase (EC 1.3.1.70). Genes: LBR (A0A8B7SPI4)
  4,4-dimethyl-5alpha-cholesta-8,24-dien-3beta-ol + NADP(+) = 4,4-dimethyl-5alpha-cholesta-8,14,24-trien-3beta-ol + NADPH + H(+) [RHEA:18561]
  5alpha-cholest-8,14-dien-3beta-ol + NADPH + H(+) = 5alpha-cholest-8-en-3beta-ol + NADP(+) [RHEA:46456]
  4,4-dimethyl-8,14-cholestadien-3beta-ol + NADPH + H(+) = 4,4-dimethyl-5alpha-cholest-8-en-3beta-ol + NADP(+) [RHEA:46812]
Member: Delta(14)-sterol reductase (EC 1.3.1.70). Genes: TM7SF2 (A0A8B7RPB6)
  4,4-dimethyl-5alpha-cholesta-8,24-dien-3beta-ol + NADP(+) = 4,4-dimethyl-5alpha-cholesta-8,14,24-trien-3beta-ol + NADPH + H(+) [RHEA:18561]
  4,4-dimethyl-8,14-cholestadien-3beta-ol + NADPH + H(+) = 4,4-dimethyl-5alpha-cholest-8-en-3beta-ol + NADP(+) [RHEA:46812]
  5alpha-cholest-8,14-dien-3beta-ol + NADPH + H(+) = 5alpha-cholest-8-en-3beta-ol + NADP(+) [RHEA:46456]
Member: diphosphomevalonate decarboxylase (EC 4.1.1.33). Genes: MVD (A0A8B7SDX1)
  (R)-5-diphosphomevalonate + ATP = isopentenyl diphosphate + ADP + CO2 + phosphate [RHEA:23732]
Member: 7-dehydrocholesterol reductase (EC 1.3.1.21); cholesterol-5,6-oxide hydrolase (EC 3.3.2.11). Genes: DHCR7 (A0A8B7SEH6)
  cholesterol + NADP(+) = 7-dehydrocholesterol + NADPH + H(+) [RHEA:23984]
  7-dehydrodesmosterol + NADPH + H(+) = desmosterol + NADP(+) [RHEA:46740]
  5,6beta-epoxy-5beta-cholestan-3beta-ol + H2O = 5alpha-cholestane-3beta,5,6beta-triol [RHEA:15113]
  5,6alpha-epoxy-5alpha-cholestan-3beta-ol + H2O = 5alpha-cholestane-3beta,5,6beta-triol [RHEA:11964]
Member: Delta(14)-sterol reductase (EC 1.3.1.70). Genes: TM7SF2 (A0A8B7RJ08), LBR (A0A8B7SQK5)
  5alpha-cholest-8,14-dien-3beta-ol + NADPH + H(+) = 5alpha-cholest-8-en-3beta-ol + NADP(+) [RHEA:46456]
  4,4-dimethyl-8,14-cholestadien-3beta-ol + NADPH + H(+) = 4,4-dimethyl-5alpha-cholest-8-en-3beta-ol + NADP(+) [RHEA:46812]
  4,4-dimethyl-5alpha-cholesta-8,24-dien-3beta-ol + NADP(+) = 4,4-dimethyl-5alpha-cholesta-8,14,24-trien-3beta-ol + NADPH + H(+) [RHEA:18561]

Pathway: cholesterol biosynthesis (steroid biosynthesis) in Hipposideros armiger.
